Protein lipoylation via endogenous pathway in Powellomyces hirtus

Class: Protein modification. Proteins placed by automatic annotation (unreviewed entries).

Sub-pathway: protein N(6)-(lipoyl)lysine from octanoyl-[acyl-carrier-protein]
Step 2 of 2: lipoyl synthase (EC 2.8.1.8). Genes: LIP5 (PhCBS80983_g04097, A0A507E1W5)
  [[Fe-S] cluster scaffold protein carrying a second [4Fe-4S](2+) cluster] + N(6)-octanoyl-L-lysyl-[protein] + 2 oxidized [2Fe-2S]-[ferredoxin] + 2 S-adenosyl-L-methionine + 4 H(+) = [[Fe-S] cluster scaffold protein] + N(6)-[(R)-dihydrolipoyl]-L-lysyl-[protein] + 4 Fe(3+) + 2 hydrogen sulfide + 2 5'-deoxyadenosine + 2 L-methionine + 2 reduced [2Fe-2S]-[ferredoxin] [RHEA:16585]

Not placed at a step:
Other members. Genes: LIP2 (PhCBS80983_g01169, A0A507EC75)
